Organism: Rattus norvegicus (translated from human by orthology)

Regulation collected from pathway and interaction resources:
1. Hcrt (Hypocretin neuropeptide precursor) activates [this gene product] [CellChatDB, CellPhoneDB, CellTalkDB, Fantom5, Guide2Pharma, HPMR, HPRD, KEGG, Kirouac2010, Ramilowski2015, SIGNOR, STRING, Wang, connectomeDB2020, iTALK, scConnect; PMID 10498827, 11162621, 11250867, 11266181, 11403934, 12208495, 12606634, 12702704, 14691055, 18599270, 21362456, 9491897, 17115071, 18488139, 20002100, 21718304, 22550093, 26582739, 11205421, 15271651]
2. Cnr1 (Cannabinoid receptor 1) activates [this gene product] [HPRD, SIGNOR; PMID 12690115, 29751001]
3. Src (Proto-oncogene tyrosine-protein kinase Src) acts on [this gene product] [PhosphoSite, iPTMnet; PMID 18198212]
4. Signalling regulators without a cited paper, each activates [this gene product]: Ppox [KEGG]
5. A0A0G2JSI8 regulates transcription of [this gene product] [HTRIdb; PMID 20610535]
6. Phosphorylation at Tyr358 by Src [PhosphoSite]

Target: Hcrtr1
Identifier: P56718
Protein name: Orexin/Hypocretin receptor type 1